Organism: Lotus japonicus
Source: MapMan bin assignment (MapMan store resource 543)

Genes assigned to this bin (2):
- lotjagi6g1v0230800
- lotjagi6g1v0253100

MapMan bin: Protein biosynthesis > ribosome biogenesis > large ribosomal subunit (LSU) > LSU processome > pre-60S ribosomal subunit nuclear assembly > assembly factor (NOP15)
Identifier: 17.1.2.2.1.7
Parent bin: Protein biosynthesis > ribosome biogenesis > large ribosomal subunit (LSU) > LSU processome > pre-60S ribosomal subunit nuclear assembly
